Organism: Coffea canephora
Source: MapMan bin assignment (PLAZA 5.0)

Lipid transporter (2):
Cc07_g07880, Cc03_g12030

MapMan bin: External stimuli response > symbiont > solute transport
Identifier: 26.10.4
Parent bin: External stimuli response > symbiont
Child terms with annotated genes: External stimuli response > symbiont > solute transport > lipid transporter (STR) (2)
